Organism: Kutzneria albida DSM 43870, genome GCF_000525635.1 (Actinomycetota); 4 of 5 orthologous groups of one pathway present.

- XapA, Purine nucleoside phosphorylase (COG0005; EC 2.4.2.1): KALB_RS39270 (WP_025361161.1, 264 aa)
- Apt, Adenine/guanine phosphoribosyltransferases (COG0503; EC 2.4.2.7): KALB_RS32450 (WP_025359839.1, 169 aa)
- HptA, Hypoxanthine-guanine phosphoribosyltransferase (COG0634; EC 2.4.2.8): KALB_RS01830 (WP_025354018.1, 182 aa)
- Hpt1, Hypoxanthine phosphoribosyltransferase (COG2236; EC  2.4.2.8;EC 2.4.2.22): KALB_RS15925 (WP_025356706.1, 165 aa)
Not found in this genome: DeoD (COG0813)

Pathway or system: Purine salvage.
